# RNA processing > RNA homeostasis > NMD Nonsense-Mediated Decay > SMG1C protein kinase complex > component SMG8

Organism: Lotus japonicus
Source: MapMan bin assignment (MapMan store resource 543)

Genes assigned to this bin (1):
- lotjagi3g1v0169100

Identifier: 16.4.6.2.2
Parent bin: RNA processing > RNA homeostasis > NMD Nonsense-Mediated Decay > SMG1C protein kinase complex
